ecMitoYeast_batch_w_carriers (mitoYeast-GEM): Biosynthesis of secondary metabolites (part 1 of 7)
Organism: Saccharomyces cerevisiae S288C
1115 reactions and 292 genes.

- 2-dehydropantoate + H+ + NADPH + 1.1111e-05 holo_prot_P38787 → (R)-pantoate + NADP(+) in the cytoplasm. 2-dehydropantoate 2-reductase (No1), encoded by PAN5 [YHR063C].
- (R)-pantoate + ATP + beta-alanine + 0.0017361 holo_prot_P40459 → (R)-pantothenate + AMP + diphosphate + H+ in the cytoplasm. pantothenate synthase (No1), encoded by PAN6 [YIL145C].
- acetaldehyde + H2O + NADP(+) + 1.2626e-05 holo_prot_P54115 → acetate + 2 H+ + NADPH in the cytoplasm. aldehyde dehydrogenase (acetaldehyde, NADP) (No1), encoded by ALD6 [YPL061W].
- acetate + ATP + CoA → pmet_r_0112 in the cytoplasm. acetyl-CoA synthetase (arm), encoded by ACS1 [YAL054C] or ACS2 [YLR153C].
- 4.4516e-06 holo_prot_Q01574 + pmet_r_0112 → acetyl-CoA + AMP + diphosphate in the cytoplasm. acetyl-CoA synthetase (No1), encoded by ACS1 [YAL054C].
- 3-methyl-2-oxobutanoate + acetyl-CoA + H2O + 2.0143e-05 holo_prot_P06208 → 2-isopropylmalate + CoA + H+ in the cytoplasm. 2-isopropylmalate synthase (No1), encoded by LEU4 [YNL104C].
- 2-isopropylmalate + 2.9965e-05 holo_prot_P07264 → 2-isopropylmaleic acid + H2O in the cytoplasm. 2-isopropylmalate hydratase (reversible) (No1), encoded by LEU1 [YGL009C].
- 2-isopropylmaleic acid + H2O + 2.9965e-05 holo_prot_P07264 → 2-isopropylmalate in the cytoplasm. 2-isopropylmalate hydratase (No1), encoded by LEU1 [YGL009C].
- 2-isopropylmaleic acid + H2O + 2.9965e-05 holo_prot_P07264 → (2R,3S)-3-isopropylmalate in the cytoplasm. 3-isopropylmalate dehydratase (reversible) (No1), encoded by LEU1 [YGL009C].
- (2R,3S)-3-isopropylmalate + 2.9965e-05 holo_prot_P07264 → 2-isopropylmaleic acid + H2O in the cytoplasm. 3-isopropylmalate dehydratase (No1), encoded by LEU1 [YGL009C].
- (2R,3S)-3-isopropylmalate + NAD + 3.0694e-05 holo_prot_P04173 → (2S)-2-isopropyl-3-oxosuccinate + H+ + NADH in the cytoplasm. 3-isopropylmalate dehydrogenase (No1), encoded by LEU2 [YCL018W].
- (2S)-2-isopropyl-3-oxosuccinate + H+ + 2.2474e-07 holo_prot_P47176 → 4-methyl-2-oxopentanoate + CO2 in the cytoplasm. 2-oxo-4-methyl-3-carboxypentanoate decarboxylation (No1), encoded by BAT2 [YJR148W].
- 4-methyl-2-oxopentanoate + H+ + 3.268e-05 holo_prot_Q07471 → 3-methylbutanal + CO2 in the cytoplasm. 4-methyl-2-oxopentanoate decarboxylase (No1), encoded by THI3 [YDL080C].
- 3-methylbutanal + H+ + NADH → pmet_r_0179 in the cytoplasm. aldehyde dehydrogenase (isoamyl alcohol, NAD) (arm), encoded by ADH5 [YBR145W] or SFA1 [YDL168W] or ADH1 [YOL086C].
- 3.1281e-05 holo_prot_P38113 + pmet_r_0179 → isoamylol + NAD in the cytoplasm. aldehyde dehydrogenase (isoamyl alcohol, NAD) (No1), encoded by ADH5 [YBR145W].
- 8.0515e-06 holo_prot_P32771 + pmet_r_0179 → isoamylol + NAD in the cytoplasm. aldehyde dehydrogenase (isoamyl alcohol, NAD) (No2), encoded by SFA1 [YDL168W].
- 3.0864e-07 holo_prot_P00330 + pmet_r_0179 → isoamylol + NAD in the cytoplasm. aldehyde dehydrogenase (isoamyl alcohol, NAD) (No3), encoded by ADH1 [YOL086C].
- 3-methylbutanal + H+ + NADPH → pmet_r_0181 in the cytoplasm. aldehyde dehydrogenase (isoamyl alcohol, NADP) (arm), encoded by ADH7 [YCR105W] or ADH6 [YMR318C].
- 2.8993e-08 holo_prot_P25377 + pmet_r_0181 → isoamylol + NADP(+) in the cytoplasm. aldehyde dehydrogenase (isoamyl alcohol, NADP) (No1), encoded by ADH7 [YCR105W].
- H2O + indol-3-ylacetaldehyde + NADP(+) + 1.2626e-05 holo_prot_P54115 → 2 H+ + indole-3-acetate + NADPH in the cytoplasm. aldehyde dehydrogenase (indole-3-acetaldehyde, NADP) (No1), encoded by ALD6 [YPL061W].
- D-glucose 6-phosphate + NADP(+) + 4.3897e-07 holo_prot_P11412 → 6-O-phosphono-D-glucono-1,5-lactone + H+ + NADPH in the cytoplasm. glucose 6-phosphate dehydrogenase (No1), encoded by ZWF1 [YNL241C].
- 6-O-phosphono-D-glucono-1,5-lactone + H2O → pmet_r_0091 in the cytoplasm. 6-phosphogluconolactonase (arm), encoded by SOL4 [YGR248W] or SOL3 [YHR163W].
- 2.7778e-05 holo_prot_P53315 + pmet_r_0091 → 6-phospho-D-gluconate + H+ in the cytoplasm. 6-phosphogluconolactonase (No1), encoded by SOL4 [YGR248W].
- 6-phospho-D-gluconate + NADP(+) → pmet_r_0889 in the cytoplasm. phosphogluconate dehydrogenase (arm), encoded by GND2 [YGR256W] or GND1 [YHR183W].
- 7.6313e-06 holo_prot_P53319 + pmet_r_0889 → CO2 + D-ribulose 5-phosphate + NADPH in the cytoplasm. phosphogluconate dehydrogenase (No1), encoded by GND2 [YGR256W].
- D-ribulose 5-phosphate + 3.9683e-05 holo_prot_Q99258 → 2-hydroxy-3-oxobutyl phosphate + formate + H+ in the cytoplasm. 3,4-dihydroxy-2-butanone-4-phosphate synthase (No1), encoded by RIB3 [YDR487C].
- 2-hydroxy-3-oxobutyl phosphate + 5-amino-6-(D-ribitylamino)uracil + 1.2025e-05 holo_prot_P50861 → 6,7-dimethyl-8-(1-D-ribityl)lumazine + 2 H2O + phosphate in the cytoplasm. riboflavin synthase (No1), encoded by RIB4 [YOL143C].
- 2 6,7-dimethyl-8-(1-D-ribityl)lumazine + 0.020576 holo_prot_P38145 → 5-amino-6-(D-ribitylamino)uracil + riboflavin in the cytoplasm. riboflavin synthase (No1), encoded by RIB5 [YBR256C].
- ATP + riboflavin + 0.0027778 holo_prot_Q03778 → ADP + FMN + H+ in the cytoplasm. riboflavin kinase (No1), encoded by FMN1 [YDR236C].
- ATP + FMN + H+ + 0.33548 holo_prot_P38913 → diphosphate + FAD in the cytoplasm. FMN adenylyltransferase (No1), encoded by FAD1 [YDL045C].
- D-ribulose 5-phosphate + 2.8935e-05 holo_prot_Q12189 → ribose-5-phosphate in the cytoplasm. ribose-5-phosphate isomerase (No1), encoded by RKI1 [YOR095C].
- ATP + ribose-5-phosphate → pmet_r_0916 in the cytoplasm. phosphoribosylpyrophosphate synthetase (arm), encoded by (PRS1 [YKL181W] and PRS2 [YER099C]) or (PRS1 [YKL181W] and PRS3 [YHL011C]) or (PRS1 [YKL181W] and PRS4 [YBL068W]) or (PRS2 [YER099C] and PRS5 [YOL061W]) or (PRS4 [YBL068W] and PRS5 [YOL061W]).
- 0.00042088 holo_prot_P32895 + 0.00042088 holo_prot_P38620 + pmet_r_0916 → AMP + H+ + PRPP in the cytoplasm. phosphoribosylpyrophosphate synthetase (No1), encoded by PRS1 [YKL181W] and PRS2 [YER099C].
- anthranilate + PRPP + 9.5785e-05 holo_prot_P07285 → diphosphate + N-(5-phospho-beta-D-ribosyl)anthranilate in the cytoplasm. anthranilate phosphoribosyltransferase (No1), encoded by TRP4 [YDR354W].
- N-(5-phospho-beta-D-ribosyl)anthranilate + 4.0258e-06 holo_prot_P00912 → 1-(2-carboxyphenylamino)-1-deoxy-D-ribulose 5-phosphate in the cytoplasm. phosphoribosylanthranilate isomerase (No1), encoded by TRP1 [YDR007W].
- 1-(2-carboxyphenylamino)-1-deoxy-D-ribulose 5-phosphate + H+ + 2.5025e-05 holo_prot_P00937 → 1-C-(indol-3-yl)glycerol 3-phosphate + CO2 + H2O in the cytoplasm. indole-3-glycerol-phosphate synthase (No1), encoded by TRP3 [YKL211C].
- 1-C-(indol-3-yl)glycerol 3-phosphate + L-serine + 3.58076e-07 holo_prot_P00931 → glyceraldehyde 3-phosphate + H2O + L-tryptophan in the cytoplasm. tryptophan synthase (indoleglycerol phosphate) (No1), encoded by TRP5 [YGL026C].
- glyceraldehyde 3-phosphate + NAD + phosphate → pmet_r_0486 in the cytoplasm. glyceraldehyde-3-phosphate dehydrogenase (arm), encoded by TDH3 [YGR192C] or TDH1 [YJL052W] or TDH2 [YJR009C].
- 3.0525e-05 holo_prot_P00359 + pmet_r_0486 → 1,3-bisphospho-D-glycerate + H+ + NADH in the cytoplasm. glyceraldehyde-3-phosphate dehydrogenase (No1), encoded by TDH3 [YGR192C].
- 1,3-bisphospho-D-glycerate + 4.8225e-07 holo_prot_P00950 → 2,3-bisphospho-D-glyceric acid + H+ in the cytoplasm. diphosphoglyceromutase (No1), encoded by GPM1 [YKL152C].
- 2,3-bisphospho-D-glyceric acid + H+ + 4.8225e-07 holo_prot_P00950 → 1,3-bisphospho-D-glycerate in the cytoplasm. diphosphoglyceromutase (reversible) (No1), encoded by GPM1 [YKL152C].
- 1,3-bisphospho-D-glycerate + ADP + 5.1757e-07 holo_prot_P00560 → 3-phosphonato-D-glycerate(3-) + ATP in the cytoplasm. phosphoglycerate kinase (No1), encoded by PGK1 [YCR012W].
- 3-phosphonato-D-glycerate(3-) → pmet_r_0893 in the cytoplasm. phosphoglycerate mutase (arm), encoded by YOR283W or GPM1 [YKL152C].
- 3.3347e-07 holo_prot_Q12040 + pmet_r_0893 → 2-phospho-D-glyceric acid in the cytoplasm. phosphoglycerate mutase (No1), encoded by YOR283W.
- 2-phospho-D-glyceric acid → pmet_r_0366 in the cytoplasm. enolase (arm), encoded by ERR2 [YPL281C] or ENO1 [YGR254W] or ENO2 [YHR174W] or ERR3 [YMR323W] or ERR1 [YOR393W].
- 1.2077e-06 holo_prot_P0CX11 + pmet_r_0366 → H2O + phosphoenolpyruvate in the cytoplasm. enolase (No1), encoded by ERR2 [YPL281C].
- D-erythrose 4-phosphate + H2O + phosphoenolpyruvate → pmet_r_0042 in the cytoplasm. 3-deoxy-D-arabino-heptulosonate 7-phosphate synthetase (arm), encoded by ARO4 [YBR249C] or ARO3 [YDR035W].
- 2.2769e-06 holo_prot_P32449 + pmet_r_0042 → 7-phospho-2-dehydro-3-deoxy-D-arabino-heptonic acid + phosphate in the cytoplasm. 3-deoxy-D-arabino-heptulosonate 7-phosphate synthetase (No1), encoded by ARO4 [YBR249C].
- 7-phospho-2-dehydro-3-deoxy-D-arabino-heptonic acid + 8.9606e-07 holo_prot_P08566 → 3-dehydroquinate + phosphate in the cytoplasm. 3-dehydroquinate synthase (No1), encoded by ARO1 [YDR127W].
- 3-dehydroquinate + 8.9606e-07 holo_prot_P08566 → 3-dehydroshikimate + H2O in the cytoplasm. 3-dehydroquinate dehydratase (No1), encoded by ARO1 [YDR127W].
- 3-dehydroshikimate + H+ + NADPH + 2.898e-06 holo_prot_P08566 → NADP(+) + shikimate in the cytoplasm. shikimate dehydrogenase (No1), encoded by ARO1 [YDR127W].
- isocitrate + NADP(+) + 4.7646e-06 holo_prot_P41939 → 2-oxoglutarate + CO2 + NADPH in the cytoplasm. isocitrate dehydrogenase (NADP) (No1), encoded by IDP2 [YLR174W].
- 2-oxoglutarate + L-aspartate + 8.6266e-07 holo_prot_P23542 → L-glutamate + oxaloacetate in the cytoplasm. aspartate transaminase (No1), encoded by AAT2 [YLR027C].
- 2-oxoadipic acid + L-glutamate → pmet_r_0018 in the cytoplasm. 2-aminoadipate transaminase (arm), encoded by YER152C or ARO8 [YGL202W] or BNA3 [YJL060W].
- 1.8038e-07 holo_prot_P10356 + pmet_r_0018 → 2-oxoglutarate + L-2-aminoadipate in the cytoplasm. 2-aminoadipate transaminase (No1), encoded by YER152C.
- 2-oxoglutarate + H+ + L-glutamine + NADH + 3.9683e-06 holo_prot_Q12680 → 2 L-glutamate + NAD in the cytoplasm. glutamate synthase (NADH2) (No1), encoded by GLT1 [YDL171C].
- H+ + L-glutamate + 4.6874e-06 holo_prot_Q04792 → CO2 + gamma-aminobutyrate in the cytoplasm. glutamate decarboxylase (No1), encoded by GAD1 [YMR250W].
- ATP + L-glutamate + tRNA(Glu) + 0.00019984 holo_prot_P46655 → AMP + diphosphate + Glu-tRNA(Glu) in the cytoplasm. glutamyl-tRNA synthetase (No1), encoded by GUS1 [YGL245W].
- 3-(imidazol-4-yl)-2-oxopropyl dihydrogen phosphate + L-glutamate + 8.9606e-08 holo_prot_P07172 → 2-oxoglutarate + L-histidinol phosphate in the cytoplasm. histidinol-phosphate transaminase (No1), encoded by HIS5 [YIL116W].
- 2-oxoglutarate + L-isoleucine + 2.584e-07 holo_prot_P47176 → (S)-3-methyl-2-oxopentanoate + L-glutamate in the cytoplasm. isoleucine transaminase (No1), encoded by BAT2 [YJR148W].
- (S)-3-methyl-2-oxopentanoate + H+ → pmet_r_0064 in the cytoplasm. 3-methyl-2-oxopentanoate decarboxylase (arm), encoded by THI3 [YDL080C] or PDC6 [YGR087C] or PDC1 [YLR044C] or PDC5 [YLR134W].
- 4.8733e-07 holo_prot_Q07471 + pmet_r_0064 → 2-methylbutanal + CO2 in the cytoplasm. 3-methyl-2-oxopentanoate decarboxylase (No1), encoded by THI3 [YDL080C].
- 2-methylbutanal + H+ + NADH → pmet_r_0166 in the cytoplasm. aldehyde dehydrogenase (2-methylbutanol, NAD) (arm), encoded by ADH5 [YBR145W] or SFA1 [YDL168W] or ADH1 [YOL086C].
- 3.1281e-05 holo_prot_P38113 + pmet_r_0166 → 2-methylbutanol + NAD in the cytoplasm. aldehyde dehydrogenase (2-methylbutanol, NAD) (No1), encoded by ADH5 [YBR145W].
- 8.0515e-06 holo_prot_P32771 + pmet_r_0166 → 2-methylbutanol + NAD in the cytoplasm. aldehyde dehydrogenase (2-methylbutanol, NAD) (No2), encoded by SFA1 [YDL168W].
- 3.0864e-07 holo_prot_P00330 + pmet_r_0166 → 2-methylbutanol + NAD in the cytoplasm. aldehyde dehydrogenase (2-methylbutanol, NAD) (No3), encoded by ADH1 [YOL086C].
- 2-methylbutanal + H+ + NADPH → pmet_r_0168 in the cytoplasm. aldehyde dehydrogenase (2-methylbutanol, NADP) (arm), encoded by ADH7 [YCR105W] or YPR1 [YDR368W] or ADH6 [YMR318C].
- 4.2735e-05 holo_prot_P25377 + pmet_r_0168 → 2-methylbutanol + NADP(+) in the cytoplasm. aldehyde dehydrogenase (2-methylbutanol, NADP) (No1), encoded by ADH7 [YCR105W].
- NADP(+) + prephenate + 1.0562e-05 holo_prot_P20049 → 3-(4-hydroxyphenyl)pyruvate + CO2 + NADPH in the cytoplasm. prephenate dehydrogenase (NADP) (No1), encoded by TYR1 [YBR166C].
- 3-(4-hydroxyphenyl)pyruvate + L-glutamate + 2.3148e-07 holo_prot_P53090 → 2-oxoglutarate + L-tyrosine in the cytoplasm. tyrosine transaminase (No1), encoded by ARO8 [YGL202W].
- 2-oxoglutarate + erythro-4-hydroxy-L-glutamic acid + 8.6266e-07 holo_prot_P23542 → 4-hydroxy-2-oxoglutarate + L-glutamate in the cytoplasm. L-erythro-4-hydroxyglutamate:2-oxoglutarate aminotransferase (No1), encoded by AAT2 [YLR027C].
- H+ + L-allysine + L-glutamate + NADPH + 8.4748e-07 holo_prot_P38999 → H2O + L-saccharopine + NADP(+) in the cytoplasm. saccharopine dehydrogenase (NADP, L-glutamate forming) (No1), encoded by LYS9 [YNR050C].
- H2O + L-saccharopine + NAD + 1.4775e-05 holo_prot_P38998 → 2-oxoglutarate + H+ + L-lysine + NADH in the cytoplasm. saccharopine dehydrogenase (NAD, L-lysine forming) (No1), encoded by LYS1 [YIR034C].
- 2-oxoglutarate + L-leucine + 3.0933e-07 holo_prot_P47176 → 4-methyl-2-oxopentanoate + L-glutamate in the cytoplasm. leucine transaminase (No1), encoded by BAT2 [YJR148W].
- 4-methyl-2-oxopentanoate + L-glutamate + 2.584e-07 holo_prot_P47176 → 2-oxoglutarate + L-leucine in the cytoplasm. leucine transaminase (reversible) (No1), encoded by BAT2 [YJR148W].
- 2-oxoglutarate + ornithine + 2.8534e-06 holo_prot_P07991 → L-glutamate + L-glutamic 5-semialdehyde in the cytoplasm. ornithine transaminase (No1), encoded by CAR2 [YLR438W].
- L-glutamate + oxaloacetate + 4.8393e-07 holo_prot_P23542 → 2-oxoglutarate + L-aspartate in the cytoplasm. aspartate transaminase (reversible) (No1), encoded by AAT2 [YLR027C].
- 2-oxoglutarate + L-phenylalanine + 2.3148e-07 holo_prot_P53090 → keto-phenylpyruvate + L-glutamate in the cytoplasm. phenylalanine transaminase (No1), encoded by ARO8 [YGL202W].
- keto-phenylpyruvate + L-tryptophan + 7.9365e-07 holo_prot_P38840 → indole-3-pyruvate + L-phenylalanine in the cytoplasm. tryptophan transaminase (No1), encoded by ARO9 [YHR137W].
- H+ + indole-3-pyruvate → pmet_r_0567 in the cytoplasm. indole-3-pyruvate decarboxylase (arm), encoded by PDC6 [YGR087C] or PDC1 [YLR044C] or PDC5 [YLR134W].
- 4.4803e-06 holo_prot_P26263 + pmet_r_0567 → CO2 + indol-3-ylacetaldehyde in the cytoplasm. indole-3-pyruvate decarboxylase (No1), encoded by PDC6 [YGR087C].
- H+ + indol-3-ylacetaldehyde + NADH → pmet_r_0186 in the cytoplasm. aldehyde dehydrogenase (tryptophol, NAD) (arm), encoded by ADH5 [YBR145W] or SFA1 [YDL168W] or ADH1 [YOL086C].
- 3.1281e-05 holo_prot_P38113 + pmet_r_0186 → NAD + tryptophol in the cytoplasm. aldehyde dehydrogenase (tryptophol, NAD) (No1), encoded by ADH5 [YBR145W].
- 8.0515e-06 holo_prot_P32771 + pmet_r_0186 → NAD + tryptophol in the cytoplasm. aldehyde dehydrogenase (tryptophol, NAD) (No2), encoded by SFA1 [YDL168W].
- 3.0864e-07 holo_prot_P00330 + pmet_r_0186 → NAD + tryptophol in the cytoplasm. aldehyde dehydrogenase (tryptophol, NAD) (No3), encoded by ADH1 [YOL086C].
- 1.91571e-06 holo_prot_P06169 + pmet_r_0567 → CO2 + indol-3-ylacetaldehyde in the cytoplasm. indole-3-pyruvate decarboxylase (No2), encoded by PDC1 [YLR044C].
- 4.4803e-06 holo_prot_P16467 + pmet_r_0567 → CO2 + indol-3-ylacetaldehyde in the cytoplasm. indole-3-pyruvate decarboxylase (No3), encoded by PDC5 [YLR134W].
- L-phenylalanine + pyruvate + 2.3148e-07 holo_prot_P38840 → keto-phenylpyruvate + L-alanine in the cytoplasm. phenylalanine transaminase (No1), encoded by ARO9 [YHR137W].
- keto-phenylpyruvate + L-glutamate + 2.3148e-07 holo_prot_P53090 → 2-oxoglutarate + L-phenylalanine in the cytoplasm. phenylalanine transaminase (reversible) (No1), encoded by ARO8 [YGL202W].
- 2-oxoglutarate + L-tryptophan + 7.9365e-07 holo_prot_P53090 → indole-3-pyruvate + L-glutamate in the cytoplasm. tryptophan transaminase (No1), encoded by ARO8 [YGL202W].
- (S)-3-methyl-2-oxopentanoate + L-glutamate + 2.584e-07 holo_prot_P47176 → 2-oxoglutarate + L-isoleucine in the cytoplasm. isoleucine transaminase (reversible) (No1), encoded by BAT2 [YJR148W].
- 2-oxoglutarate + L-valine + 2.2474e-07 holo_prot_P47176 → 3-methyl-2-oxobutanoate + L-glutamate in the cytoplasm. valine transaminase (No1), encoded by BAT2 [YJR148W].
- 3-methyl-2-oxobutanoate + H+ → pmet_r_0062 in the cytoplasm. 3-methyl-2-oxobutanoate decarboxylase (arm), encoded by PDC6 [YGR087C] or PDC1 [YLR044C] or PDC5 [YLR134W].
- 4.4803e-06 holo_prot_P26263 + pmet_r_0062 → CO2 + isobutyraldehyde in the cytoplasm. 3-methyl-2-oxobutanoate decarboxylase (No1), encoded by PDC6 [YGR087C].
- H+ + isobutyraldehyde + NADH → pmet_r_0182 in the cytoplasm. aldehyde dehydrogenase (isobutyl alcohol, NAD) (arm), encoded by ADH5 [YBR145W] or SFA1 [YDL168W] or ADH1 [YOL086C].
- 3.1281e-05 holo_prot_P38113 + pmet_r_0182 → isobutanol + NAD in the cytoplasm. aldehyde dehydrogenase (isobutyl alcohol, NAD) (No1), encoded by ADH5 [YBR145W].
- 8.0515e-06 holo_prot_P32771 + pmet_r_0182 → isobutanol + NAD in the cytoplasm. aldehyde dehydrogenase (isobutyl alcohol, NAD) (No2), encoded by SFA1 [YDL168W].
- 3.0864e-07 holo_prot_P00330 + pmet_r_0182 → isobutanol + NAD in the cytoplasm. aldehyde dehydrogenase (isobutyl alcohol, NAD) (No3), encoded by ADH1 [YOL086C].
- H+ + isobutyraldehyde + NADPH → pmet_r_0184 in the cytoplasm. aldehyde dehydrogenase (isobutyl alcohol, NADP) (arm), encoded by ADH7 [YCR105W] or ADH6 [YMR318C].
- 4.2735e-05 holo_prot_P25377 + pmet_r_0184 → isobutanol + NADP(+) in the cytoplasm. aldehyde dehydrogenase (isobutyl alcohol, NADP) (No1), encoded by ADH7 [YCR105W].
- 3.0864e-07 holo_prot_Q04894 + pmet_r_0184 → isobutanol + NADP(+) in the cytoplasm. aldehyde dehydrogenase (isobutyl alcohol, NADP) (No2), encoded by ADH6 [YMR318C].
- 4.4803e-06 holo_prot_P06169 + pmet_r_0062 → CO2 + isobutyraldehyde in the cytoplasm. 3-methyl-2-oxobutanoate decarboxylase (No2), encoded by PDC1 [YLR044C].
- 4.4803e-06 holo_prot_P16467 + pmet_r_0062 → CO2 + isobutyraldehyde in the cytoplasm. 3-methyl-2-oxobutanoate decarboxylase (No3), encoded by PDC5 [YLR134W].
- 3-methyl-2-oxobutanoate + L-glutamate + 2.584e-07 holo_prot_P47176 → 2-oxoglutarate + L-valine in the cytoplasm. valine transaminase (reversible) (No1), encoded by BAT2 [YJR148W].
- 2-oxoglutarate + L-2-aminoadipate → pmet_r_0018_REV in the cytoplasm. 2-aminoadipate transaminase (reversible) (arm), encoded by YER152C or ARO8 [YGL202W] or BNA3 [YJL060W].
- 9.992e-07 holo_prot_P10356 + pmet_r_0018_REV → 2-oxoadipic acid + L-glutamate in the cytoplasm. 2-aminoadipate transaminase (reversible) (No1), encoded by YER152C.
- 9.992e-07 holo_prot_P53090 + pmet_r_0018_REV → 2-oxoadipic acid + L-glutamate in the cytoplasm. 2-aminoadipate transaminase (reversible) (No2), encoded by ARO8 [YGL202W].
- 3.6216e-05 holo_prot_P47039 + pmet_r_0018_REV → 2-oxoadipic acid + L-glutamate in the cytoplasm. 2-aminoadipate transaminase (reversible) (No3), encoded by BNA3 [YJL060W].
- 2-oxoglutarate + CO2 + NADPH + 3.858e-06 holo_prot_P41939 → isocitrate + NADP(+) in the cytoplasm. isocitrate dehydrogenase (NADP) (reversible) (No1), encoded by IDP2 [YLR174W].
- isocitrate + 2.1044e-05 holo_prot_P28240 → glyoxylate + succinate in the cytoplasm. isocitrate lyase (No1), encoded by ICL1 [YER065C].
- glyoxylate + L-alanine + 2.1204e-06 holo_prot_P43567 → L-glycine + pyruvate in the cytoplasm. alanine glyoxylate aminotransferase (No1), encoded by AGX1 [YFL030W].
- 5-phosphoribosylamine + ATP + L-glycine + 3.9683e-05 holo_prot_P07244 → 5-phospho-ribosyl-glycineamide + ADP + H+ + phosphate in the cytoplasm. phosphoribosylglycinamidine synthetase (No1), encoded by ADE57 [YGL234W].
- 10-formyl-THF + 5-phospho-ribosyl-glycineamide + 3.7037e-05 holo_prot_P04161 → 5'-phosphoribosyl-N-formylglycineamide + H+ + THF in the cytoplasm. glycinamide ribotide transformylase (No1), encoded by ADE8 [YDR408C].
- 5'-phosphoribosyl-N-formylglycineamide + ATP + H2O + L-glutamine + 5.48158e-05 holo_prot_P38972 → 5'-phosphoribosyl-N-formylglycineamidine + ADP + H+ + L-glutamate + phosphate in the cytoplasm. 5'-phosphoribosylformyl glycinamidine synthetase (No1), encoded by ADE6 [YGR061C].
- 5'-phosphoribosyl-N-formylglycineamidine + ATP + 3.9683e-05 holo_prot_P07244 → 5'-phosphoribosyl-5-aminoimidazole + ADP + 2 H+ + phosphate in the cytoplasm. phopshoribosylaminoimidazole synthetase (No1), encoded by ADE57 [YGL234W].
- 5'-phosphoribosyl-5-aminoimidazole + ATP + CO2 + H2O + 6.9444e-06 holo_prot_P21264 → ADP + H+ + phosphate + phosphoribosyl-carboxy-aminoimidazole in the cytoplasm. phosphoribosylaminoimidazole-carboxylase (No1), encoded by ADE2 [YOR128C].
- ATP + L-aspartate + phosphoribosyl-carboxy-aminoimidazole + 3.5879e-06 holo_prot_P27616 → 5'-phosphoribosyl-4-(N-succinocarboxamide)-5-aminoimidazole + ADP + H+ + phosphate in the cytoplasm. phosphoribosyl amino imidazolesuccinocarbozamide synthetase (No1), encoded by ADE1 [YAR015W].
- 5'-phosphoribosyl-4-(N-succinocarboxamide)-5-aminoimidazole + 3.7037e-05 holo_prot_Q05911 → AICAR + fumarate in the cytoplasm. adenylosuccinate lyase (AICAR) (No1), encoded by ADE13 [YLR359W].
- 10-formyl-THF + AICAR → pmet_r_0912 in the cytoplasm. phosphoribosylaminoimidazolecarboxamide formyltransferase (arm), encoded by ADE16 [YLR028C] or ADE17 [YMR120C].
- 3.23e-05 holo_prot_P54113 + pmet_r_0912 → phosphoribosyl-formamido-carboxamide + THF in the cytoplasm. phosphoribosylaminoimidazolecarboxamide formyltransferase (No1), encoded by ADE16 [YLR028C].
- phosphoribosyl-formamido-carboxamide → pmet_r_0570 in the cytoplasm. inosine monophosphate cyclohydrolase (arm), encoded by ADE16 [YLR028C] or ADE17 [YMR120C].
- 3.23e-05 holo_prot_P54113 + pmet_r_0570 → H2O + IMP in the cytoplasm. inosine monophosphate cyclohydrolase (No1), encoded by ADE16 [YLR028C].
- H2O + IMP + NAD → pmet_r_0565 in the cytoplasm. IMP dehydrogenase (arm), encoded by IMD2 [YHR216W] or IMD3 [YLR432W] or IMD4 [YML056C].
- 0.00011292 holo_prot_P38697 + pmet_r_0565 → H+ + NADH + xanthosine-5-phosphate in the cytoplasm. IMP dehydrogenase (No1), encoded by IMD2 [YHR216W].
- 0.00011292 holo_prot_P50095 + pmet_r_0565 → H+ + NADH + xanthosine-5-phosphate in the cytoplasm. IMP dehydrogenase (No2), encoded by IMD3 [YLR432W].
- 0.00011292 holo_prot_P50094 + pmet_r_0565 → H+ + NADH + xanthosine-5-phosphate in the cytoplasm. IMP dehydrogenase (No3), encoded by IMD4 [YML056C].
- H2O + IMP → pmet_r_0570_REV in the cytoplasm. inosine monophosphate cyclohydrolase (reversible) (arm), encoded by ADE16 [YLR028C] or ADE17 [YMR120C].
- 3.23e-05 holo_prot_P54113 + pmet_r_0570_REV → phosphoribosyl-formamido-carboxamide in the cytoplasm. inosine monophosphate cyclohydrolase (reversible) (No1), encoded by ADE16 [YLR028C].
- phosphoribosyl-formamido-carboxamide + THF → pmet_r_0912_REV in the cytoplasm. phosphoribosylaminoimidazolecarboxamide formyltransferase (reversible) (arm), encoded by ADE16 [YLR028C] or ADE17 [YMR120C].
- 3.23e-05 holo_prot_P54113 + pmet_r_0912_REV → 10-formyl-THF + AICAR in the cytoplasm. phosphoribosylaminoimidazolecarboxamide formyltransferase (reversible) (No1), encoded by ADE16 [YLR028C].
- 3.23e-05 holo_prot_P38009 + pmet_r_0912_REV → 10-formyl-THF + AICAR in the cytoplasm. phosphoribosylaminoimidazolecarboxamide formyltransferase (reversible) (No2), encoded by ADE17 [YMR120C].
- 3.23e-05 holo_prot_P38009 + pmet_r_0570_REV → phosphoribosyl-formamido-carboxamide in the cytoplasm. inosine monophosphate cyclohydrolase (reversible) (No2), encoded by ADE17 [YMR120C].
- 3.23e-05 holo_prot_P38009 + pmet_r_0570 → H2O + IMP in the cytoplasm. inosine monophosphate cyclohydrolase (No2), encoded by ADE17 [YMR120C].
- L-serine + THF + 1.8519e-05 holo_prot_P37291 → 5,10-methylenetetrahydrofolate + H2O + L-glycine in the cytoplasm. glycine hydroxymethyltransferase (No1), encoded by SHM2 [YLR058C].
- 5,10-methylenetetrahydrofolate + H2O + L-glycine + 1.7581e-05 holo_prot_P37291 → L-serine + THF in the cytoplasm. glycine hydroxymethyltransferase (reversible) (No1), encoded by SHM2 [YLR058C].
- L-serine + 6.9444e-05 holo_prot_P25379 → ammonium + pyruvate in the cytoplasm. L-serine deaminase (No1), encoded by CHA1 [YCL064C].
- H+ + pyruvate → pmet_r_0959 in the cytoplasm. pyruvate decarboxylase (arm), encoded by PDC6 [YGR087C] or PDC1 [YLR044C] or PDC5 [YLR134W].
- 4.4803e-06 holo_prot_P26263 + pmet_r_0959 → acetaldehyde + CO2 in the cytoplasm. pyruvate decarboxylase (No1), encoded by PDC6 [YGR087C].
- 2 acetaldehyde → pmet_r_0095 in the cytoplasm. acetaldehyde condensation (arm), encoded by PDC6 [YGR087C] or PDC1 [YLR044C] or PDC5 [YLR134W].
- 4.4803e-06 holo_prot_P26263 + pmet_r_0095 → (R)-acetoin in the cytoplasm. acetaldehyde condensation (No1), encoded by PDC6 [YGR087C].
- 4.4803e-06 holo_prot_P06169 + pmet_r_0095 → (R)-acetoin in the cytoplasm. acetaldehyde condensation (No2), encoded by PDC1 [YLR044C].
- 4.4803e-06 holo_prot_P16467 + pmet_r_0095 → (R)-acetoin in the cytoplasm. acetaldehyde condensation (No3), encoded by PDC5 [YLR134W].
- acetaldehyde + H+ + pyruvate → pmet_r_0960 in the cytoplasm. pyruvate decarboxylase (acetoin-forming) (arm), encoded by PDC6 [YGR087C] or PDC1 [YLR044C] or PDC5 [YLR134W].
- 4.4803e-06 holo_prot_P26263 + pmet_r_0960 → (R)-acetoin + CO2 in the cytoplasm. pyruvate decarboxylase (acetoin-forming) (No1), encoded by PDC6 [YGR087C].
- 1.91571e-06 holo_prot_P06169 + pmet_r_0960 → (R)-acetoin + CO2 in the cytoplasm. pyruvate decarboxylase (acetoin-forming) (No2), encoded by PDC1 [YLR044C].
- 4.4803e-06 holo_prot_P16467 + pmet_r_0960 → (R)-acetoin + CO2 in the cytoplasm. pyruvate decarboxylase (acetoin-forming) (No3), encoded by PDC5 [YLR134W].
- acetaldehyde + H+ + NADH → pmet_r_2115 in the cytoplasm. alcohol dehydrogenase, (acetaldehyde to ethanol) (arm), encoded by ADH5 [YBR145W] or ADH1 [YOL086C].
- 9.8155e-07 holo_prot_P38113 + pmet_r_2115 → ethanol + NAD in the cytoplasm. alcohol dehydrogenase, (acetaldehyde to ethanol) (No1), encoded by ADH5 [YBR145W].
- ethanol + NAD + 1.9425e-06 holo_prot_P00331 → acetaldehyde + H+ + NADH in the cytoplasm. alcohol dehydrogenase (ethanol to acetaldehyde) (No1), encoded by ADH2 [YMR303C].
- acetaldehyde + H2O + NAD → pmet_r_2116 in the cytoplasm. acetaldehyde dehydrogenase (arm), encoded by HFD1 [YMR110C] or ALD2 [YMR170C].
- 1.41e-05 holo_prot_Q04458 + pmet_r_2116 → acetate + H+ + NADH in the cytoplasm. acetaldehyde dehydrogenase (No1), encoded by HFD1 [YMR110C].
- 8.7627e-06 holo_prot_P47771 + pmet_r_2116 → acetate + H+ + NADH in the cytoplasm. acetaldehyde dehydrogenase (No2), encoded by ALD2 [YMR170C].
- 3.0864e-07 holo_prot_P00330 + pmet_r_2115 → ethanol + NAD in the cytoplasm. alcohol dehydrogenase, (acetaldehyde to ethanol) (No2), encoded by ADH1 [YOL086C].
- 1.91571e-06 holo_prot_P06169 + pmet_r_0959 → acetaldehyde + CO2 in the cytoplasm. pyruvate decarboxylase (No2), encoded by PDC1 [YLR044C].
- 4.4803e-06 holo_prot_P16467 + pmet_r_0959 → acetaldehyde + CO2 in the cytoplasm. pyruvate decarboxylase (No3), encoded by PDC5 [YLR134W].
- L-tyrosine + pyruvate + 5.5556e-07 holo_prot_P38840 → 3-(4-hydroxyphenyl)pyruvate + L-alanine in the cytoplasm. tyrosine transaminase (reversible) (No1), encoded by ARO9 [YHR137W].
- 3-(4-hydroxyphenyl)pyruvate + L-alanine + 1.8038e-07 holo_prot_P38840 → L-tyrosine + pyruvate in the cytoplasm. tyrosine transaminase (No1), encoded by ARO9 [YHR137W].
- 2-oxoglutarate + L-tyrosine + 5.5556e-07 holo_prot_P53090 → 3-(4-hydroxyphenyl)pyruvate + L-glutamate in the cytoplasm. tyrosine transaminase (reversible) (No1), encoded by ARO8 [YGL202W].
- keto-phenylpyruvate + L-alanine + 1.8038e-07 holo_prot_P38840 → L-phenylalanine + pyruvate in the cytoplasm. phenylalanine transaminase (reversible) (No1), encoded by ARO9 [YHR137W].
- 3.23e-05 holo_prot_P38009 + pmet_r_0912 → phosphoribosyl-formamido-carboxamide + THF in the cytoplasm. phosphoribosylaminoimidazolecarboxamide formyltransferase (No2), encoded by ADE17 [YMR120C].
- fumarate + H2O + 2.6838e-07 holo_prot_P08417 → (S)-malate in the cytoplasm. fumarase, cytoplasmic (No1), encoded by FUM1 [YPL262W].
- (S)-malate + NAD + 1.5432e-05 holo_prot_P22133 → H+ + NADH + oxaloacetate in the cytoplasm. malate dehydrogenase, cytoplasmic (No1), encoded by MDH2 [YOL126C].
- ATP + oxaloacetate + 4.4803e-06 holo_prot_P10963 → ADP + CO2 + phosphoenolpyruvate in the cytoplasm. phosphoenolpyruvate carboxykinase (No1), encoded by PCK1 [YKR097W].
- 3-phosphoshikimic acid + phosphoenolpyruvate + 8.2672e-06 holo_prot_P08566 → 5-O-(1-carboxyvinyl)-3-phosphoshikimic acid + phosphate in the cytoplasm. 3-phosphoshikimate 1-carboxyvinyltransferase (No1), encoded by ARO1 [YDR127W].
- 5-O-(1-carboxyvinyl)-3-phosphoshikimic acid + 0.00031928 holo_prot_P28777 → chorismate + phosphate in the cytoplasm. chorismate synthase (No1), encoded by ARO2 [YGL148W].
- chorismate + L-glutamine + 0.00047893 holo_prot_P00899 + 0.00047893 holo_prot_P00937 → anthranilate + H+ + L-glutamate + pyruvate in the cytoplasm. anthranilate synthase (No1), encoded by TRP2 [YER090W] and TRP3 [YKL211C].
- chorismate + 7.6947e-07 holo_prot_P32178 → prephenate in the cytoplasm. chorismate mutase (No1), encoded by ARO7 [YPR060C].
- H+ + prephenate + 1.4378e-07 holo_prot_P32452 → CO2 + H2O + keto-phenylpyruvate in the cytoplasm. prephenate dehydratase (No1), encoded by PHA2 [YNL316C].
- ADP + H+ + phosphoenolpyruvate → pmet_r_0962 in the cytoplasm. pyruvate kinase (arm), encoded by CDC19 [YAL038W] or PYK2 [YOR347C].
- 1.1973e-06 holo_prot_P00549 + pmet_r_0962 → ATP + pyruvate in the cytoplasm. pyruvate kinase (No1), encoded by CDC19 [YAL038W].
- 1.1973e-06 holo_prot_P52489 + pmet_r_0962 → ATP + pyruvate in the cytoplasm. pyruvate kinase (No2), encoded by PYK2 [YOR347C].
- H2O + phosphoenolpyruvate → pmet_r_0366_REV in the cytoplasm. enolase (reversible) (arm), encoded by ERR2 [YPL281C] or ENO1 [YGR254W] or ENO2 [YHR174W] or ERR3 [YMR323W] or ERR1 [YOR393W].
- 8.1531e-06 holo_prot_P0CX11 + pmet_r_0366_REV → 2-phospho-D-glyceric acid in the cytoplasm. enolase (reversible) (No1), encoded by ERR2 [YPL281C].
- 2-phospho-D-glyceric acid → pmet_r_0893_REV in the cytoplasm. phosphoglycerate mutase (reversible) (arm), encoded by YOR283W or GPM1 [YKL152C].
- 3.3347e-07 holo_prot_Q12040 + pmet_r_0893_REV → 3-phosphonato-D-glycerate(3-) in the cytoplasm. phosphoglycerate mutase (reversible) (No1), encoded by YOR283W.
- 3-phosphonato-D-glycerate(3-) + ATP + 5.1757e-07 holo_prot_P00560 → 1,3-bisphospho-D-glycerate + ADP in the cytoplasm. phosphoglycerate kinase (reversible) (No1), encoded by PGK1 [YCR012W].
- 1,3-bisphospho-D-glycerate + H+ + NADH → pmet_r_0486_REV in the cytoplasm. glyceraldehyde-3-phosphate dehydrogenase (reversible) (arm), encoded by TDH3 [YGR192C] or TDH1 [YJL052W] or TDH2 [YJR009C].
- 3.0525e-05 holo_prot_P00359 + pmet_r_0486_REV → glyceraldehyde 3-phosphate + NAD + phosphate in the cytoplasm. glyceraldehyde-3-phosphate dehydrogenase (reversible) (No1), encoded by TDH3 [YGR192C].
- glyceraldehyde 3-phosphate + sedoheptulose 7-phosphate → pmet_r_1048 in the cytoplasm. transaldolase (arm), encoded by NQM1 [YGR043C] or TAL1 [YLR354C].
- 2.1368e-05 holo_prot_P53228 + pmet_r_1048 → D-erythrose 4-phosphate + D-fructose 6-phosphate in the cytoplasm. transaldolase (No1), encoded by NQM1 [YGR043C].
- D-erythrose 4-phosphate + D-xylulose 5-phosphate → pmet_r_1050 in the cytoplasm. transketolase 2 (arm), encoded by TKL2 [YBR117C] or TKL1 [YPR074C].
- 4.0258e-06 holo_prot_P33315 + pmet_r_1050 → D-fructose 6-phosphate + glyceraldehyde 3-phosphate in the cytoplasm. transketolase 2 (No1), encoded by TKL2 [YBR117C].
- ATP + D-fructose 6-phosphate → pmet_r_0886 in the cytoplasm. phosphofructokinase (arm), encoded by PFK2 [YMR205C] or (PFK1 [YGR240C] and PFK2 [YMR205C]).
- 7.7809e-07 holo_prot_P16862 + pmet_r_0886 → ADP + D-fructose 1,6-bisphosphate + H+ in the cytoplasm. phosphofructokinase (No1), encoded by PFK2 [YMR205C].
- D-fructose 1,6-bisphosphate + H2O + 3.9853e-06 holo_prot_P09201 → D-fructose 6-phosphate + phosphate in the cytoplasm. fructose-bisphosphatase (No1), encoded by FBP1 [YLR377C].
- D-fructose 6-phosphate + 4.0552e-07 holo_prot_P12709 → D-glucose 6-phosphate in the cytoplasm. glucose-6-phosphate isomerase (reversible) (No1), encoded by PGI1 [YBR196C].
- D-glucose 6-phosphate + 4.0552e-07 holo_prot_P12709 → D-fructose 6-phosphate in the cytoplasm. glucose-6-phosphate isomerase (No1), encoded by PGI1 [YBR196C].
- D-fructose 6-phosphate + 1.9701e-06 holo_prot_P29952 → D-mannose 6-phosphate in the cytoplasm. mannose-6-phosphate isomerase (reversible) (No1), encoded by PMI40 [YER003C].
- D-mannose 6-phosphate + 1.3889e-05 holo_prot_P29952 → D-fructose 6-phosphate in the cytoplasm. mannose-6-phosphate isomerase (No1), encoded by PMI40 [YER003C].
- D-erythrose 4-phosphate + D-fructose 6-phosphate → pmet_r_1048_REV in the cytoplasm. transaldolase (reversible) (arm), encoded by NQM1 [YGR043C] or TAL1 [YLR354C]. Closed in the default model.
- 1.213e-05 holo_prot_P53228 + pmet_r_1048_REV → glyceraldehyde 3-phosphate + sedoheptulose 7-phosphate in the cytoplasm. transaldolase (reversible) (No1), encoded by NQM1 [YGR043C].
- dihydroxyacetone phosphate + glyceraldehyde 3-phosphate + 8.547e-06 holo_prot_P14540 → D-fructose 1,6-bisphosphate in the cytoplasm. fructose-bisphosphate aldolase (reversible) (No1), encoded by FBA1 [YKL060C].
- D-fructose 1,6-bisphosphate + 8.547e-06 holo_prot_P14540 → dihydroxyacetone phosphate + glyceraldehyde 3-phosphate in the cytoplasm. fructose-bisphosphate aldolase (No1), encoded by FBA1 [YKL060C].
- dihydroxyacetone phosphate + H+ + NADH → pmet_r_0491 in the cytoplasm. glycerol-3-phosphate dehydrogenase (NAD) (arm), encoded by GPD1 [YDL022W] or GPD2 [YOL059W].
- 2.4582e-06 holo_prot_Q00055 + pmet_r_0491 → glycerol 3-phosphate + NAD in the cytoplasm. glycerol-3-phosphate dehydrogenase (NAD) (No1), encoded by GPD1 [YDL022W].
- 2.4582e-06 holo_prot_P41911 + pmet_r_0491 → glycerol 3-phosphate + NAD in the cytoplasm. glycerol-3-phosphate dehydrogenase (NAD) (No2), encoded by GPD2 [YOL059W].
- dihydroxyacetone phosphate + 3.2067e-08 holo_prot_P00942 → glyceraldehyde 3-phosphate in the cytoplasm. triose-phosphate isomerase (No1), encoded by TPI1 [YDR050C].
- glyceraldehyde 3-phosphate + sedoheptulose 7-phosphate → pmet_r_1049_REV in the cytoplasm. transketolase 1 (reversible) (arm), encoded by TKL2 [YBR117C] or TKL1 [YPR074C].
- 4.0258e-06 holo_prot_P33315 + pmet_r_1049_REV → D-xylulose 5-phosphate + ribose-5-phosphate in the cytoplasm. transketolase 1 (reversible) (No1), encoded by TKL2 [YBR117C].
- D-xylulose 5-phosphate + ribose-5-phosphate → pmet_r_1049 in the cytoplasm. transketolase 1 (arm), encoded by TKL2 [YBR117C] or TKL1 [YPR074C].
- 4.0258e-06 holo_prot_P33315 + pmet_r_1049 → glyceraldehyde 3-phosphate + sedoheptulose 7-phosphate in the cytoplasm. transketolase 1 (No1), encoded by TKL2 [YBR117C].
- D-fructose 6-phosphate + glyceraldehyde 3-phosphate → pmet_r_1050_REV in the cytoplasm. transketolase 2 (reversible) (arm), encoded by TKL2 [YBR117C] or TKL1 [YPR074C].
- 4.0258e-06 holo_prot_P33315 + pmet_r_1050_REV → D-erythrose 4-phosphate + D-xylulose 5-phosphate in the cytoplasm. transketolase 2 (reversible) (No1), encoded by TKL2 [YBR117C].
- D-erythrose 4-phosphate + dihydroxyacetone phosphate → sedoheptulose 1,7-bisphosphate in the cytoplasm. sedoheptulose 1,7-bisphosphate D-glyceraldehyde-3-phosphate-lyase (reversible) (No1), encoded by FBA1 [YKL060C].
- sedoheptulose 1,7-bisphosphate → D-erythrose 4-phosphate + dihydroxyacetone phosphate in the cytoplasm. sedoheptulose 1,7-bisphosphate D-glyceraldehyde-3-phosphate-lyase (No1), encoded by FBA1 [YKL060C].
- D-glyceraldehyde + dihydroxyacetone phosphate → D-fructose 1-phosphate in the cytoplasm. D-fructose 1-phosphate D-glyceraldehyde-3-phosphate-lyase (reversible) (No1), encoded by FBA1 [YKL060C].
- D-fructose 1-phosphate → D-glyceraldehyde + dihydroxyacetone phosphate in the cytoplasm. D-fructose 1-phosphate D-glyceraldehyde-3-phosphate-lyase (No1), encoded by FBA1 [YKL060C].
- sedoheptulose 1,7-bisphosphate + 6.6138e-05 holo_prot_P36136 → phosphate + sedoheptulose 7-phosphate in the cytoplasm. sedoheptulose bisphosphatase (No1), encoded by SHB17 [YKR043C].
- ATP + sedoheptulose 7-phosphate → pmet_r_0887 in the cytoplasm. phosphofructokinase (s7p) (arm), encoded by PFK2 [YMR205C] or (PFK1 [YGR240C] and PFK2 [YMR205C]).
- 7.7809e-07 holo_prot_P16862 + pmet_r_0887 → ADP + H+ + sedoheptulose 1,7-bisphosphate in the cytoplasm. phosphofructokinase (s7p) (No1), encoded by PFK2 [YMR205C].
- 4.3268e-07 holo_prot_P16861 + 4.3268e-07 holo_prot_P16862 + pmet_r_0887 → ADP + H+ + sedoheptulose 1,7-bisphosphate in the cytoplasm. phosphofructokinase (s7p) (No2), encoded by PFK1 [YGR240C] and PFK2 [YMR205C].
- D-xylulose 5-phosphate + 2.4474e-06 holo_prot_P46969 → D-ribulose 5-phosphate in the cytoplasm. ribulose 5-phosphate 3-epimerase (reversible) (No1), encoded by RPE1 [YJL121C].
- D-ribulose 5-phosphate + 2.4474e-06 holo_prot_P46969 → D-xylulose 5-phosphate in the cytoplasm. ribulose 5-phosphate 3-epimerase (No1), encoded by RPE1 [YJL121C].
- 4.0258e-06 holo_prot_P23254 + pmet_r_1050_REV → D-erythrose 4-phosphate + D-xylulose 5-phosphate in the cytoplasm. transketolase 2 (reversible) (No2), encoded by TKL1 [YPR074C].
- glyceraldehyde 3-phosphate + 3.2067e-08 holo_prot_P00942 → dihydroxyacetone phosphate in the cytoplasm. triose-phosphate isomerase (reversible) (No1), encoded by TPI1 [YDR050C].